EMBL GEMs Pelobacter carbinolicus DSM 2380: Murein Recycling
Organism: Pelobacter carbinolicus DSM 2380
23 reactions and 16 genes.
The model file names no subsystems; reactions are grouped by the subsystem or pathway that their identifiers have in BiGG, VMH, KEGG or MetaCyc, so a group may be only a fragment of its pathway.

1. D alanine D alanine dipeptidase, EC 3.4.13.22
   D-Alanyl-D-alanine + H2O → 2 D-Alanine  (periplasm)

2. Murein D,D-endopeptidase (murein4px4px4p) (periplasm)
   H2O + Three disacharide linked murein units (tetrapeptide crosslinked tetrapeptide (A2pm->D-ala) & tetrapeptide corsslinked tetrapeptide (A2pm->D-ala)) (middle of chain) → Three disacharide linked murein units (tetrapeptide crosslinked tetrapeptide (A2pm->D-ala), one uncrosslinked tetrapaptide) (middle of chain)  (periplasm)

3. Murein lytic transglycosylase (murein4px4p4p) (periplasm)
   Three disacharide linked murein units (tetrapeptide crosslinked tetrapeptide (A2pm->D-ala), one uncrosslinked tetrapaptide) (middle of chain) → N-Acetyl-D-glucosamine(anhydrous)N-Acetylmuramyl-tetrapeptide + Two disacharide linked murein units, tetrapeptide corsslinked tetrapeptide (A2pm->D-ala) (middle of chain)  (periplasm)
   Genes: WP_011340214.1 or WP_011341045.1 or WP_011341794.1 or WP_011342252.1 or WP_081425080.1

4. GlcNAc-anhMurNAc tetrapeptide transport in via proton symport (periplasm)
   N-Acetyl-D-glucosamine(anhydrous)N-Acetylmuramyl-tetrapeptide [periplasm] + H+ [periplasm] → N-Acetyl-D-glucosamine(anhydrous)N-Acetylmuramyl-tetrapeptide [cytosol] + H+ [cytosol]

5. N-Acetyl-D-glucosamine(anhydrous)N-Acetylmuramyl-tetrapeptide amidase
   N-Acetyl-D-glucosamine(anhydrous)N-Acetylmuramyl-tetrapeptide + H2O → L-alanine-D-glutamate-meso-2,6-diaminoheptanedioate-D-alanine + N-Acetyl-D-glucosamine(anhydrous)N-Acetylmuramic acid  (cytosol)
   Genes: WP_011341240.1

6. Tetrapeptide L,D-carboxypeptidase
   L-alanine-D-glutamate-meso-2,6-diaminoheptanedioate-D-alanine + H2O → L-alanine-D-glutamate-meso-2,6-diaminoheptanedioate + D-Alanine  (cytosol)

7. UDP-N-acetylmuramate:L-alanyl-gamma-D-glutamyl-meso-diaminopimelate ligase
   L-alanine-D-glutamate-meso-2,6-diaminoheptanedioate + ATP + UDP-N-acetylmuramate → ADP + H+ + Phosphate + UDP-N-acetylmuramoyl-L-alanyl-D-gamma-glutamyl-meso-2,6-diaminopimelate  (cytosol)

8. N-Acetyl-D-glucosamine(anhydrous)N-Acetylmuramyl beta -1,4-N-acetylglucosaminidase
   N-Acetyl-D-glucosamine(anhydrous)N-Acetylmuramic acid + H2O → N-Acetyl-D-glucosamine + 1,6-anhydrous-N-Acetylmuramate  (cytosol)
   Genes: WP_011341042.1 or WP_011342743.1 or WP_011342745.1

9. N-acetylglucosamine kinase, EC 2.7.1.59
   N-Acetyl-D-glucosamine + ATP → N-Acetyl-D-glucosamine 6-phosphate + ADP + H+  (cytosol)

10. 1,6-anhydrous-N-Acetylmuramate kinase
   1,6-anhydrous-N-Acetylmuramate + ATP + H2O → N-acetylmuramate 6-phosphate + ADP + H+  (cytosol)

11. N-Acetyl-D-glucosamine(anhydrous)N-Acetylmuramyl-tetrapeptide L,D-carboxypeptidase
   N-Acetyl-D-glucosamine(anhydrous)N-Acetylmuramyl-tetrapeptide + H2O → D-Alanine + N-Acetyl-D-glucosamine(anhydrous)N-Acetylmuramyl-tripeptide  (cytosol)

12. N-Acetyl-D-glucosamine(anhydrous)N-Acetylmuramyl-tripeptide amidase
   N-Acetyl-D-glucosamine(anhydrous)N-Acetylmuramyl-tripeptide + H2O → L-alanine-D-glutamate-meso-2,6-diaminoheptanedioate + N-Acetyl-D-glucosamine(anhydrous)N-Acetylmuramic acid  (cytosol)
   Genes: WP_011341240.1

13. N-Acetyl-D-glucosamine(anhydrous)N-Acetylmuramyl-tripeptide beta -1,4-N-acetylglucosaminidase
   N-Acetyl-D-glucosamine(anhydrous)N-Acetylmuramyl-tripeptide + H2O → N-Acetyl-D-glucosamine + 1,6-anhydrous-N-Acetylmuramyl-tripeptide  (cytosol)
   Genes: WP_011341042.1 or WP_011342743.1 or WP_011342745.1

14. Anhydrous-N-Acetylmuramyl-tripeptide amidase
   1,6-anhydrous-N-Acetylmuramyl-tripeptide + H2O → L-alanine-D-glutamate-meso-2,6-diaminoheptanedioate + 1,6-anhydrous-N-Acetylmuramate  (cytosol)
   Genes: WP_011341240.1

15. N-Acetyl-D-glucosamine(anhydrous)N-Acetylmuramyl-tetrapeptide beta -1,4-N-acetylglucosaminidase
   N-Acetyl-D-glucosamine(anhydrous)N-Acetylmuramyl-tetrapeptide + H2O → N-Acetyl-D-glucosamine + 1,6-anhydrous-N-Acetylmuramyl-tetrapeptide  (cytosol)
   Genes: WP_011341042.1 or WP_011342743.1 or WP_011342745.1

16. Anhydrous-N-Acetylmuramyl-tetrapeptide amidase
   1,6-anhydrous-N-Acetylmuramyl-tetrapeptide + H2O → L-alanine-D-glutamate-meso-2,6-diaminoheptanedioate-D-alanine + 1,6-anhydrous-N-Acetylmuramate  (cytosol)
   Genes: WP_011341240.1

17. Murein D,D-endopeptidase (murein4px4p) (periplasm)
   H2O + Two disacharide linked murein units, tetrapeptide corsslinked tetrapeptide (A2pm->D-ala) (middle of chain) → Two linked disacharide tetrapeptide murein units (uncrosslinked, middle of chain)  (periplasm)

18. Murein lytic transglycosylase (murein4p4p) (periplasm)
   Two linked disacharide tetrapeptide murein units (uncrosslinked, middle of chain) → 2 N-Acetyl-D-glucosamine(anhydrous)N-Acetylmuramyl-tetrapeptide  (periplasm)
   Genes: WP_011340214.1 or WP_011341045.1 or WP_011341794.1 or WP_011342252.1 or WP_081425080.1

19. Murein L,D-endopeptidase (murein3px3p) (periplasm)
   H2O + Two disacharide linked murein units, tripeptide crosslinked tripeptide (A2pm->A2pm) (middle of chain) → Two linked disacharide tripeptide murein units (uncrosslinked, middle of chain)  (periplasm)
   Genes: WP_011341408.1 or WP_011341626.1 or WP_011341728.1 or WP_011342238.1 or WP_052643434.1 or WP_081425021.1 or WP_081425058.1

20. Murein lytic transglycosylase (murein3p3p) (periplasm)
   Two linked disacharide tripeptide murein units (uncrosslinked, middle of chain) → 2 N-Acetyl-D-glucosamine(anhydrous)N-Acetylmuramyl-tripeptide  (periplasm)
   Genes: WP_011340214.1 or WP_011341045.1 or WP_011341794.1 or WP_011342252.1 or WP_081425080.1

21. GlcNAc-anhMurNAc tripeptide transport in via proton symport (periplasm)
   N-Acetyl-D-glucosamine(anhydrous)N-Acetylmuramyl-tripeptide [periplasm] + H+ [periplasm] → N-Acetyl-D-glucosamine(anhydrous)N-Acetylmuramyl-tripeptide [cytosol] + H+ [cytosol]

22. Murein L,D-endopeptidase (murein5px3p) (periplasm)
   H2O + Two disacharide linked murein units, pentapeptide corsslinked tripeptide (A2pm->A2pm) (middle of chain) → Two linked disacharide pentapeptide and tripeptide murein units (uncrosslinked, middle of chain)  (periplasm)
   Genes: WP_011341408.1 or WP_011341626.1 or WP_011341728.1 or WP_011342238.1 or WP_052643434.1 or WP_081425021.1 or WP_081425058.1

23. Murein lytic transglycosylase (murein4p3p) (periplasm)
   Two linked disacharide tetrapeptide and tripeptide murein units (uncrosslinked, middle of chain) → N-Acetyl-D-glucosamine(anhydrous)N-Acetylmuramyl-tripeptide + N-Acetyl-D-glucosamine(anhydrous)N-Acetylmuramyl-tetrapeptide  (periplasm)
   Genes: WP_011340214.1 or WP_011341045.1 or WP_011341794.1 or WP_011342252.1 or WP_081425080.1

Genes: WP_011341240.1, WP_011341042.1, WP_011342743.1, WP_011342745.1, WP_011341408.1, WP_011341626.1, WP_011341728.1, WP_011342238.1, WP_052643434.1, WP_081425021.1, WP_081425058.1, WP_011340214.1, WP_011341045.1, WP_011341794.1, WP_011342252.1, WP_081425080.1